Degradation of flavonoids - Vibrio navarrensis
KEGG pathway vnv00946
Organism: Vibrio navarrensis (Prokaryotes > Bacteria > other Gammaproteobacteria > Vibrio)
The steps and any description are KEGG's general ones. This genome's genes are matched to them by orthology.
Only part of this genome's gene assignments is listed here.
Class: Metabolism > Biosynthesis of other secondary metabolites

Flavonoids are polyphenolic compounds with the C6-C3-C6 skeleton structure. Natural flavonoids, including their O-glycoside and C-glycoside forms, are synthesized as plant secondary metabolites and thus ubiquitously found in foods of plant origin. Because of the potential health benefits of dietary flavonoids, there has been much interest in characterizing the involvement of gut microbiome and identifying key metabolites and their interactions. For example, equol metabolized from soy products is known to have estrogenic activity.

Reactions
- Daidzin => Daidzein. Daidzin + H2O <=> Daidzein + beta-D-Glucose (R13051, EC 3.2.1.21). Catalysed by beta-glucosidase: IF132_04740.
- Genistin => Genistein. Genistin + H2O <=> Genistein + beta-D-Glucose (R13052, EC 3.2.1.21). Catalysed by beta-glucosidase: IF132_04740.
- Isoquercitrin => Quercetin. Isoquercitrin + H2O <=> Quercetin + beta-D-Glucose (R13065, EC 3.2.1.21). Catalysed by beta-glucosidase: IF132_04740.
- Naringenin 7-O-beta-D-glucoside => Naringenin. Naringenin 7-O-beta-D-glucoside + H2O <=> Naringenin + beta-D-Glucose (R13081, EC 3.2.1.21). Catalysed by beta-glucosidase: IF132_04740.
